Organism: Oryza sativa ssp. japonica
Source: MapMan bin assignment (PLAZA 5.0)

Genes assigned to this bin (1):
- LOC4339099 (DNA replication licensing factor MCM3-like)

MapMan bin: Cell cycle organisation > DNA replication > preinitiation > MCM replicative DNA helicase complex > component MCM3
Identifier: 13.2.1.2.2
Parent bin: Cell cycle organisation > DNA replication > preinitiation > MCM replicative DNA helicase complex
